Sleep regulation
Organism: Equus caballus. WikiPathways WP3591.
This pathway was inferred from Homo sapiens pathway WP3591.gpml (WP3591_r142415) with a 100.0% conversion rate.
Classified as: regulatory pathway

This is currently not a pathway but a list of sleep related genes and proteins. The source for this information is the gene ontology. The genes and proteins were filtered for "sleep" annotation (taxon = homo sapiens). According to supplementary information they were clustered in major (neurotransmitters, hormons, appetite regulation and immune system) and minor groups.


Also drawn, without a connecting line: BTBD9; CRH; GHRL; GHRH; CHRNB2; HCRTR1; OXT; OXTR; DRD1; HCRTR2; UTS2; NPS; DRD2; UTS2R; NPY2R; DRD3; GRIN2A; HTR2A; CST3; STAR (LSM1); MRGPRX2; MTNR1B; NLGN1; ADA; NPAS2; IL6; IL18; PER3; PTGDR (PTGER2); SLC29A1; PTGDS; DLAT; TH; ADORA1; FOS; CACNA1I; ADORA2A; AHCY

Genes and proteins (38): OXT, AHCY, DRD3, GHRL, CST3, IL18, NPAS2, TH, ADA, HCRTR1, CHRNB2, PTGDS, HTR2A, CACNA1I, DRD2, ADORA2A, NPY2R, UTS2R, LSM1, HCRTR2, OXTR, NPS, ADORA1, MRGPRX2, DLAT, UTS2, MTNR1B, BTBD9, CRH, SLC29A1, NLGN1, IL6, DRD1, GRIN2A, GHRH, PER3, FOS, PTGER2

Diagram labels: hormone / hormone receptor / function; food/appetite regulation; neurotransmitter / receptor neuronal function; cholesterol transfer for steroid hormon production; kidney function; circadian rythm; immune system; glycolysis/gluconeogenesis; cell proliferation; ion channel